# Themis
Organism: Mus musculus (translated from human by orthology)
Identifier: Q8BGW0
Protein name: Protein THEMIS

Regulation collected from pathway and interaction resources:
1. Zap70 (Tyrosine-protein kinase ZAP-70) acts on Themis [PhosphoSite, iPTMnet; PMID 23460737]
2. Signalling regulators without a cited paper, each acts on Themis: Lck [PhosphoSite, iPTMnet]
3. Foxp3 (Forkhead box protein P3) regulates transcription of Themis [HTRIdb; PMID 20554955]
4. Phosphorylation at Tyr96 by Zap70 [PhosphoSite]; Lck [PhosphoSite]
5. Phosphorylation at Tyr175 by Zap70 [PhosphoSite]; Lck [PhosphoSite]
6. Phosphorylation at Tyr354 by Zap70 [PhosphoSite]; Lck [PhosphoSite]
7. Phosphorylation at Tyr429 by Zap70 [PhosphoSite]; Lck [PhosphoSite]
8. Phosphorylation at Tyr542 by Zap70 [PhosphoSite]; Lck [PhosphoSite]
9. Phosphorylation at Tyr543 by Zap70 [PhosphoSite]; Lck [PhosphoSite]
10. Binding partners, no direction known: Grb2 [ELM, HINT, IntAct; PMID 23460737, 21189249, 25535246, 28046066, 33961781]